Clade-specific metabolism > Brassicaceae
Elaeis guineensis, MapMan bin assignment (PLAZA 5.0)

Identifier: 30.1
Parent bin: Clade-specific metabolism
Child terms with annotated genes: Clade-specific metabolism > Brassicaceae > glucosinolate biosynthesis (11); Clade-specific metabolism > Brassicaceae > glucosinolate degradation (1)

Clade-specific metabolism > Brassicaceae > glucosinolate biosynthesis (11):
p5.00_sc00017_p0042, p5.00_sc00023_p0125, p5.00_sc00027_p0084, p5.00_sc00042_p0014, p5.00_sc00048_p0005, p5.00_sc00048_p0006, p5.00_sc00048_p0007, p5.00_sc00105_p0019, p5.00_sc00108_p0012, p5.00_sc00232_p0002, p5.00_sc00697_p0001

Clade-specific metabolism > Brassicaceae > glucosinolate degradation (1):
- p5.00_sc00163_p0004
